Taurine and hypotaurine metabolism - Sinorhizobium kummerowiae
KEGG pathway skm00430
Organism: Sinorhizobium kummerowiae (Prokaryotes > Bacteria > Alphaproteobacteria > Sinorhizobium)
Genes are placed on KEGG's reference pathway by orthology. The organism may not use every step.
Class: Metabolism > Metabolism of other amino acids

Phosphate acetyltransferase-acetate kinase pathway, acetyl-CoA => acetate (module M00579, complete in this genome):
(1) Acetyl-CoA <=> Acetyl phosphate. Acetyl-CoA + Orthophosphate <=> CoA + Acetyl phosphate (R00230, EC 2.3.1.8). Catalysed by phosphate acetyltransferase: pta (PZL22_000221).
(2) Acetyl phosphate <=> Acetate. ATP + Acetate <=> ADP + Acetyl phosphate (R00315, EC 2.7.2.1). Catalysed by acetate kinase: PZL22_000109.

Further reactions:
* Sulfoacetaldehyde => Acetyl phosphate + Sulfite. Sulfoacetaldehyde + Orthophosphate <=> Acetyl phosphate + Sulfite (R05651, EC 2.3.3.15). Catalysed by sulfoacetaldehyde acetyltransferase: xsc (PZL22_000219).
* L-Glutamate => 2-Oxoglutarate. L-Glutamate + NAD+ + H2O <=> 2-Oxoglutarate + Ammonia + NADH + H+ (R00243, EC 1.4.1.2). Catalysed by glutamate dehydrogenase: PZL22_003589.
* Taurine => Sulfoacetaldehyde. Taurine + H2O + 2 Ferricytochrome c <=> Sulfoacetaldehyde + Ammonia + 2 Ferrocytochrome c + 2 H+ (R01685, EC 1.4.2.-). Catalysed by taurine dehydrogenase small subunit: PZL22_000217; taurine dehydrogenase large subunit: PZL22_000218.
* Taurine => 5-L-Glutamyl-taurine. (5-L-Glutamyl)-peptide + Taurine <=> Peptide + 5-L-Glutamyl-taurine (R01687, EC 2.3.2.2). Catalysed by gamma-glutamyltranspeptidase / glutathione hydrolase: ggt (PZL22_000703).
* L-Alanine <=> Pyruvate. L-Alanine + NAD+ + H2O <=> Pyruvate + Ammonia + NADH + H+ (R00396, EC 1.4.1.1). Catalysed by alanine dehydrogenase: ald (PZL22_001795).

Modules complete in this genome:
* Phosphate acetyltransferase-acetate kinase pathway, acetyl-CoA => acetate (M00579)
